S-adenosyl-L-methionine cycle II

Organism: Anacardium occidentale
Source: CashewCyc enzyme list, placed on PMN pathways by enzyme name (computationally predicted pathway/genome database)

Reactions in order:
1. ATP + L-methionine + H2O => S-adenosyl-L-methionine + phosphate + diphosphate (EC 2.5.1.6; S-ADENMETSYN-RXN)
   enzyme: methionine adenosyltransferase, encoded by Anaoc.0005s0254, Anaoc.0020s0310, Anaoc.0809s0005, Anaoc.0008s1269, Anaoc.0008s0043, Anaoc.0001s0596, Anaoc.0002s1736, Anaoc.0006s1593, Anaoc.0650s0008, Anaoc.0005s1386
   follows step 4
2. S-adenosyl-L-methionine + a demethylated methyl acceptor => S-adenosyl-L-homocysteine + a methylated methyl acceptor + H+ (EC 2.1.1; RXN-7605)
   no enzyme is linked to this step in the database
3. S-adenosyl-L-homocysteine + H2O => L-homocysteine + adenosine (EC 3.3.1.1; ADENOSYLHOMOCYSTEINASE-RXN)
   enzyme: adenosylhomocysteinase, encoded by Anaoc.1467s0001, Anaoc.0008s1323, Anaoc.0008s1201, Anaoc.0008s1205, Anaoc.0004s0454
4. 5-methyltetrahydropteroyl tri-L-glutamate + L-homocysteine => tetrahydropteroyl tri-L-glutamate + L-methionine (EC 2.1.1.14; HOMOCYSMET-RXN)
   enzyme: cobalamin-independent homocysteine transmethylase, encoded by Anaoc.0008s0981, Anaoc.1235s0010, Anaoc.1235s0011, Anaoc.0005s0545, Anaoc.0005s1910, Anaoc.0005s0544

Genes (21): Anaoc.0005s0254, Anaoc.0020s0310, Anaoc.0809s0005, Anaoc.0008s1269, Anaoc.0008s0043, Anaoc.0001s0596, Anaoc.0002s1736, Anaoc.0006s1593, Anaoc.0650s0008, Anaoc.0005s1386, Anaoc.1467s0001, Anaoc.0008s1323, Anaoc.0008s1201, Anaoc.0008s1205, Anaoc.0004s0454, Anaoc.0008s0981, Anaoc.1235s0010, Anaoc.1235s0011, Anaoc.0005s0545, Anaoc.0005s1910, Anaoc.0005s0544

Identifier: PWY-5041
Synonyms: activated methyl cycle; SAM cycle
Pathway class: S-adenosyl-L-methionine Biosynthesis
Evidence in the reference record: computational

Summary (from the reference record of this pathway):
About 20% of methionine is used as a building block of proteins, and the rest of the methionine pool is converted to S-adenosyl-L-methionine (SAM) which is a methyl donor used for many cellular transmethylation reactions. Utilization of the methyl group of SAM is coupled by recycling of the homocysteinyl moiety and regeneration of methionine via the S-adenosyl-L-methionine cycle II (SAM cycle), also known as the activated methyl cycle. Within the SAM cycle, upon donating the methyl group, SAM is converted to S-adenosyl-L-homocysteine (SAH). SAH is then hydrolyzed to homocysteine by SAH hydrolase. The SAH hydrolase reaction is reversible and the equilibrium favors the synthesis of SAH not the hydrolysis of SAH. Thus removal of the hydrolysis products, homocysteine and adenosine, is critical to continual the SAM cycle, which is achieved by metabolizing homocysteine to methione via methione synthase. SAM is then regenerated from methionine to finish the cycle. The pathway is believed to occur universally in many organisms and is located in the cytosol[PMID 15024005]. The SAM cycle was shown to operate in young tea leaves where caffeine biosynthesis also occurs. The methyl group donated by SAM and the adenosine released from SAH were both incorporated to caffeine [PMID 11418110]. The methyl group is used in the three N-methylation steps of caffeine biosynthesis, whereas adenosine is one of the sources of the purine ring of caffeine.
